Organism: Homo sapiens

Components:
F2 (Prothrombin, UniProt P00734)
INHBE (Inhibin beta E chain, UniProt P58166)

hu.MAP: huMAP3_00074.1
Evidence: machine learning method evidence used in automatic assertion (ECO:0008004)

Complex: Predicted complex F2-INHBE
Complex Portal accession: CPX-16317